# Protein translocation > mitochondrion > outer mitochondrion membrane TOM translocation system > component Tom20

Organism: Cenchrus purpureus
Source: MapMan bin assignment (PLAZA 5.0)

Genes assigned to this bin (4):
- GWHGAORA045984
- GWHGAORA030401
- GWHGAORA046006
- GWHGAORA030426

Identifier: 23.2.1.5
Parent bin: Protein translocation > mitochondrion > outer mitochondrion membrane TOM translocation system
